Heme O biosynthesis in Micromonospora coxensis

Class: Porphyrin-containing compound metabolism. Proteins placed by automatic annotation (unreviewed entries).

Sub-pathway: heme O from protoheme
Step 1 of 1: heme o synthase (EC 2.5.1.141). Genes: ctaB (GA0070614_1344, A0A1C5HI33)
  heme b + (2E,6E)-farnesyl diphosphate + H2O = Fe(II)-heme o + diphosphate [RHEA:28070]
